Hydrogen sulfide biosynthesis in Kluyveromyces lactis NRRL Y-1140

Class: Sulfur metabolism. Proteins placed by automatic annotation (unreviewed entries).

Sub-pathway: sulfite from sulfate
Step 2 of 3: adenylyl-sulfate kinase (EC 2.7.1.25). Genes: KLLA0_B13321g (Q6CVB5)
  adenosine 5'-phosphosulfate + ATP = 3'-phosphoadenylyl sulfate + ADP + H(+) [RHEA:24152]
